# RrC1102_p2 targets

Organism: Raphanus raphanistrum
Source: PlantRegMap
Method: promoter scan with the factor's binding motif, no further support

Genes with the motif in their promoter (695):
RrC10019_p1, RrC1001_p1, RrC10059_p3, RrC1008_p5, RrC10096_p3, RrC100_p7, RrC1011_p7, RrC10126_p1, RrC10142_p2, RrC1015_p3, RrC10244_p1, RrC1025_p5, RrC102_p1, RrC1034_p9, RrC10354_p1, RrC10480_p1, RrC10497_p2, RrC10538_p1, RrC1056_p5, RrC10624_p2, RrC10637_p1, RrC1063_p2, RrC10654_p2, RrC1065_p1, RrC1067_p8,
RrC106_p10, RrC10736_p1, RrC10746_p3, RrC10755_p1, RrC10829_p1, RrC10834_p1, RrC1084_p3, RrC1084_p4, RrC10881_p1, RrC10882_p3, RrC1089_p3, RrC1089_p4, RrC1090_p1, RrC10936_p1, RrC10943_p1, RrC1096_p4, RrC10987_p1, RrC10989_p1, RrC109_p6, RrC11023_p2, RrC11039_p2, RrC1107_p2, RrC11089_p1, RrC11089_p3, RrC11131_p1,
RrC11141_p2, RrC11155_p1, RrC1119_p1, RrC11223_p1, RrC1130_p3, RrC1133_p2, RrC11363_p1, RrC11419_p1, RrC1141_p2, RrC1143_p4, RrC1146_p1, RrC11490_p1, RrC11600_p2, RrC11632_p2, RrC11668_p2, RrC11683_p1, RrC1183_p3, RrC1198_p3, RrC1198_p4, RrC119_p5, RrC120_p7, RrC1212_p2, RrC12141_p2, RrC121_p11, RrC1221_p2,
RrC12232_p1, RrC1227_p4, RrC1250_p1, RrC12527_p1, RrC12580_p1, RrC1258_p2, RrC12665_p1, RrC1272_p4, RrC12742_p1, RrC12789_p1, RrC127_p1, RrC1293_p2, RrC1293_p4, RrC12979_p2, RrC1311_p3, RrC13176_p1, RrC1319_p2, RrC13234_p2, RrC13308_p1, RrC1332_p3, RrC13388_p1, RrC1338_p2, RrC13412_p1, RrC1345_p5, RrC13484_p1,
RrC134_p2, RrC13509_p2, RrC1350_p4, RrC1353_p1, RrC13566_p1, RrC1375_p3, RrC1393_p4, RrC1396_p1, RrC14021_p1, RrC1403_p1, RrC14081_p1, RrC14168_p2, RrC14238_p1, RrC14273_p1, RrC14313_p1, RrC1433_p6, RrC1436_p3, RrC1436_p5, RrC14434_p1, RrC14459_p1, RrC14465_p1, RrC1449_p1, RrC14638_p1, RrC1464_p4, RrC14668_p1,
RrC14705_p2, RrC1473_p5, RrC14784_p1, RrC147_p7, RrC1482_p6, RrC1496_p1, RrC14_p7, RrC14_p8, RrC15014_p1, RrC1501_p2, RrC15084_p1, RrC15111_p2, RrC15123_p1, RrC1515_p3, RrC1519_p6, RrC1526_p3, RrC1528_p3, RrC1551_p4, RrC1552_p5, RrC1553_p6, RrC15796_p1, RrC1588_p6, RrC15977_p1, RrC16091_p2, RrC16180_p1,
RrC1627_p4, RrC162_p8, RrC1630_p2, RrC16375_p1, RrC16420_p2, RrC16587_p1, RrC16587_p2, RrC1658_p1, RrC165_p8, RrC16738_p1, RrC16767_p1, RrC1690_p4, RrC16929_p2, RrC1695_p1, RrC16967_p1, RrC169_p9, RrC16_p12, RrC1701_p2, RrC1705_p3, RrC17191_p1, RrC1727_p1, RrC17325_p1, RrC1733_p1, RrC173_p10, RrC1743_p3,
RrC17440_p1, RrC17472_p3, RrC1758_p2, RrC17749_p2, RrC17776_p1, RrC1777_p2, RrC1783_p3, RrC1784_p2, RrC1788_p3, RrC178_p6, RrC17935_p2, RrC1796_p2, RrC18008_p1, RrC18057_p1, RrC1815_p3, RrC18184_p1, RrC18219_p1, RrC18250_p1, RrC18331_p1, RrC18382_p1, RrC18404_p1, RrC18429_p1, RrC18583_p1, RrC1859_p4, RrC18654_p1,
RrC1874_p2, RrC1874_p3, RrC18817_p1, RrC18931_p2, RrC18_p10, RrC18_p11, RrC19079_p1, RrC19130_p1, RrC1913_p3, RrC1915_p5, RrC1924_p1, RrC1935_p4, RrC1943_p1, RrC19481_p1, RrC19499_p1, RrC19535_p1, RrC1953_p3, RrC1956_p1, RrC1957_p3, RrC19725_p1, RrC1976_p2, RrC1981_p5, RrC19971_p1, RrC199_p9, RrC20015_p1,
RrC2002_p4, RrC20065_p1, RrC20161_p1, RrC2039_p2, RrC20409_p1, RrC2044_p2, RrC20517_p1, RrC205_p9, RrC2090_p4, RrC2119_p2, RrC21243_p1, RrC21279_p1, RrC21379_p1, RrC21465_p1, RrC21540_p2, RrC21553_p1, RrC21565_p1, RrC2157_p2, RrC21660_p1, RrC21688_p1, RrC217_p8, RrC2186_p3, RrC2194_p2, RrC2209_p4, RrC22186_p1,
RrC22192_p1, RrC22231_p1, RrC2239_p2, RrC22568_p1, RrC225_p4, RrC2261_p1, RrC22675_p2, RrC2267_p3, RrC226_p9, RrC22803_p1, RrC22847_p1, RrC22983_p1, RrC22_p11, RrC2306_p2, RrC2308_p1, RrC231_p10, RrC2325_p2, RrC2332_p1, RrC23401_p1, RrC2354_p1, RrC23587_p1, RrC23610_p1, RrC2366_p3, RrC236_p5, RrC2373_p5,
RrC2393_p5, RrC240_p10, RrC24427_p1, RrC2445_p6, RrC2476_p1, RrC248_p1, RrC2498_p2, RrC25039_p1, RrC25081_p1, RrC25182_p1, RrC2519_p1, RrC25219_p1, RrC2532_p4, RrC2540_p1, RrC25447_p1, RrC25524_p1, RrC256_p2, RrC2573_p2, RrC2580_p4, RrC2587_p2, RrC258_p2, RrC26095_p1, RrC2624_p1, RrC2626_p3, RrC2634_p3,
RrC2634_p5, RrC26366_p1, RrC26450_p1, RrC2674_p5, RrC26765_p1, RrC268_p6, RrC2700_p1, RrC2717_p1, RrC2724_p1, RrC2724_p2, RrC2727_p2, RrC2729_p4, RrC2743_p4, RrC2759_p1, RrC2759_p2, RrC27687_p1, RrC2772_p1, RrC2773_p3, RrC2773_p4, RrC277_p5, RrC2780_p4, RrC278_p2, RrC2799_p3, RrC2799_p4, RrC281_p6,
RrC28212_p1, RrC2823_p4, RrC2826_p1, RrC2827_p2, RrC2856_p5, RrC2884_p4, RrC28_p2, RrC28_p3, RrC291_p6, RrC291_p7, RrC2921_p1, RrC2961_p2, RrC297_p5, RrC29815_p1, RrC2993_p2, RrC300_p4, RrC3018_p1, RrC304_p4, RrC3051_p1, RrC3058_p6, RrC3067_p1, RrC3068_p2, RrC30_p9, RrC3110_p1, RrC31222_p1,
RrC3123_p2, RrC3124_p2, RrC3219_p1, RrC321_p3, RrC3231_p4, RrC3242_p2, RrC3245_p4, RrC3258_p1, RrC32809_p1, RrC3280_p2, RrC32_p15, RrC32_p16, RrC331_p3, RrC3323_p1, RrC3323_p2, RrC3344_p1, RrC33487_p1, RrC3360_p1, RrC3372_p1, RrC337_p1, RrC3395_p1, RrC33_p5, RrC3407_p2, RrC3411_p1, RrC3415_p1,
RrC3438_p4, RrC3439_p1, RrC3458_p2, RrC345_p11, RrC3470_p1, RrC3500_p3, RrC3514_p1, RrC3517_p2, RrC3538_p2, RrC3549_p2, RrC35594_p1, RrC3586_p3, RrC359_p8, RrC365_p13, RrC3667_p1, RrC3680_p1, RrC3695_p3, RrC3703_p3, RrC3728_p3, RrC3760_p2, RrC3760_p3, RrC3763_p2, RrC3794_p2, RrC37_p10, RrC37_p9,
RrC381_p6, RrC3826_p4, RrC382_p6, RrC382_p7, RrC3860_p1, RrC38771_p1, RrC3882_p3, RrC3886_p1, RrC3886_p4, RrC3888_p4, RrC3920_p4, RrC3939_p1, RrC3944_p2, RrC394_p8, RrC396_p8, RrC3975_p1, RrC397_p10, RrC3998_p4, RrC4002_p1, RrC400_p3, RrC4014_p1, RrC402_p3, RrC4044_p2, RrC4102_p4, RrC4119_p2,
RrC4131_p3, RrC4133_p2, RrC413_p3, RrC4158_p2, RrC4178_p3, RrC420_p3, RrC420_p4, RrC4218_p1, RrC4223_p2, RrC42288_p1, RrC4231_p1, RrC4233_p4, RrC4244_p2, RrC4247_p1, RrC4253_p2, RrC4253_p4, RrC4262_p1, RrC4283_p4, RrC429_p3, RrC429_p7, RrC4346_p2, RrC434_p5, RrC436_p7, RrC4379_p3, RrC4379_p4,
RrC4382_p3, RrC442_p6, RrC4435_p1, RrC44414_p1, RrC4441_p2, RrC4447_p1, RrC4447_p4, RrC4467_p2, RrC4491_p3, RrC4499_p2, RrC449_p3, RrC4547_p1, RrC455_p8, RrC4561_p2, RrC4576_p1, RrC45_p10, RrC4648_p3, RrC46542_p1, RrC4676_p1, RrC46825_p1, RrC47021_p1, RrC4702_p1, RrC4706_p4, RrC472_p4, RrC4750_p2,
RrC4752_p1, RrC4786_p2, RrC4790_p2, RrC4827_p1, RrC4835_p3, RrC4860_p3, RrC4868_p1, RrC4936_p2, RrC4953_p2, RrC4965_p2, RrC4995_p2, RrC4998_p3, RrC4_p20, RrC4_p6, RrC5065_p2, RrC5087_p1, RrC50978_p1, RrC5112_p1, RrC5120_p3, RrC513_p4, RrC5178_p4, RrC5185_p1, RrC518_p4, RrC5206_p1, RrC5212_p1,
RrC5212_p2, RrC525_p4, RrC5313_p2, RrC5341_p3, RrC53526_p1, RrC5358_p2, RrC5382_p4, RrC5385_p1, RrC540_p2, RrC5412_p3, RrC541_p6, RrC5471_p1, RrC5473_p3, RrC5484_p1, RrC548_p3, RrC5497_p1, RrC54_p10, RrC5505_p1, RrC5532_p1, RrC5536_p2, RrC5544_p2, RrC5550_p2, RrC5550_p3, RrC5552_p2, RrC5558_p3,
RrC558_p3, RrC563_p4, RrC5716_p2, RrC572_p2, RrC573_p2, RrC574_p4, RrC5757_p1, RrC5771_p1, RrC5791_p3, RrC5817_p1, RrC5831_p1, RrC5843_p3, RrC5857_p2, RrC5866_p2, RrC5897_p1, RrC5925_p4, RrC592_p2, RrC5945_p3, RrC5_p8, RrC6025_p1, RrC6068_p1, RrC6070_p1, RrC6074_p4, RrC6098_p2, RrC610_p2,
RrC6130_p2, RrC6141_p1, RrC617_p3, RrC61_p6, RrC620_p5, RrC621_p5, RrC6245_p2, RrC6260_p3, RrC6280_p1, RrC6286_p3, RrC6314_p2, RrC6318_p3, RrC6325_p2, RrC639_p5, RrC6403_p2, RrC640_p4, RrC640_p5, RrC6423_p2, RrC6430_p2, RrC6457_p1, RrC645_p6, RrC6470_p1, RrC6485_p2, RrC6526_p1, RrC6561_p1,
RrC656_p1, RrC6576_p3, RrC6606_p2, RrC6640_p1, RrC6673_p1, RrC6747_p2, RrC6769_p1, RrC6799_p1, RrC6808_p1, RrC6816_p1, RrC6816_p2, RrC6817_p2, RrC6820_p3, RrC682_p1, RrC6894_p1, RrC6933_p3, RrC6938_p2, RrC6942_p1, RrC6966_p2, RrC7000_p1, RrC7052_p1, RrC7100_p1, RrC7167_p3, RrC7181_p1, RrC718_p2,
RrC718_p3, RrC7198_p1, RrC71_p9, RrC7217_p2, RrC7228_p2, RrC7292_p1, RrC7326_p1, RrC735_p6, RrC737_p9, RrC7384_p1, RrC7396_p3, RrC7400_p1, RrC741_p3, RrC741_p4, RrC742_p4, RrC7450_p1, RrC7459_p1, RrC7460_p2, RrC7465_p2, RrC74_p2, RrC7500_p2, RrC7505_p1, RrC7510_p2, RrC7533_p2, RrC7567_p2,
RrC7571_p2, RrC7647_p1, RrC764_p5, RrC7673_p2, RrC7673_p3, RrC7683_p1, RrC7686_p2, RrC7750_p2, RrC776_p2, RrC7782_p1, RrC7831_p1, RrC7832_p1, RrC784_p7, RrC7881_p1, RrC7895_p1, RrC7905_p1, RrC7928_p2, RrC792_p2, RrC7931_p1, RrC797_p1, RrC8024_p2, RrC810_p2, RrC8124_p2, RrC8182_p2, RrC8188_p2,
RrC8224_p1, RrC823_p11, RrC828_p6, RrC8378_p1, RrC8386_p2, RrC83_p4, RrC8478_p2, RrC8501_p1, RrC8533_p1, RrC8563_p1, RrC8656_p3, RrC867_p2, RrC872_p4, RrC8754_p1, RrC8754_p2, RrC877_p8, RrC8808_p1, RrC8923_p2, RrC894_p2, RrC899_p4, RrC9045_p1, RrC912_p3, RrC912_p4, RrC9152_p2, RrC924_p3,
RrC9267_p2, RrC928_p1, RrC9352_p1, RrC936_p3, RrC936_p4, RrC93_p10, RrC944_p8, RrC94_p9, RrC9509_p2, RrC9529_p3, RrC9550_p1, RrC9584_p1, RrC959_p8, RrC9625_p1, RrC9710_p2, RrC973_p6, RrC9753_p1, RrC9861_p1, RrC992_p2, RrC9_p7
